One subsystem of Chlorella Ohadii GEM (fayazsoleymani/c_ohadii_GEM), a genome-scale metabolic model of Chlorella ohadii: 7 reactions and 19 genes.

1. magnesium chelatase, EC 6.6.1.1
   Mg2+ + protoporphyrin IX + H2O + ATP => Mg-protoporphyrin + phosphate + 3 H+ + ADP  (cytoplasm)
   Genes: KAI7835947.1 and KAI7837357.1 and KAI7837358.1 and KAI7841366.1 and KAI7841367.1 and KAI7841831.1 and KAI7843691.1 and KAI7843692.1
   KEGG R03877

2. magnesium protoporphyrin IX methyltransferase;S-adenosyl-L-methionine:Mg-protoporphyrin IX methyltransferase, EC 2.1.1.11
   Mg-protoporphyrin + S-adenosyl-L-methionine => S-adenosyl-L-homocysteine + magnesium-protoporphyrin IX 13-monomethyl ester  (cytoplasm)
   Genes: KAI7840756.1
   KEGG R04237

3. protoporphyrinogen IX oxidase;protoporphyrinogen oxidase, EC 1.3.3.4
   3 oxygen + protoporphyrinogen IX => protoporphyrin IX + 3 hydrogen peroxide  (chloroplast)
   Genes: KAI7846431.1 or KAI7846430.1
   KEGG R03222

4. 131-oxo-magnesium-protoporphyrin IX 13-monomethyl ester dehydrogenase;131-oxo-magnesium-protoporphyrin IX 13-monomethyl ester,NADPH:oxygen oxidoreductase (hydroxylating)
   131-oxo-magnesium-protoporphyrin IX 13-monomethyl ester + oxygen + NADPH => 2 H2O + NADP+ + 3,8-divinyl protochlorophyllide a  (thylakoidPlastid)
   Genes: KAI7840821.1
   KEGG R06267

5. uroporphyrinogen decarboxylase;uroporphyrinogen-III decarboxylase;uroporphyrinogen III decarboxylase, EC 4.1.1.37
   4 H+ + uroporphyrinogen-III => 4 CO2 + coproporphyrinogen III  (thylakoidPlastid)
   Genes: KAI7842067.1 or KAI7842066.1 or KAI7840333.1
   KEGG R03197

6. coproporphyrinogen III oxidase;coproporphyrinogen-III oxidase_thylakoidPlastid, EC 1.3.3.3
   2 H+ + oxygen + coproporphyrinogen III => 2 H2O + 2 CO2 + protoporphyrinogen IX  (thylakoidPlastid)
   Genes: KAI7837822.1 or KAI7840864.1 or KAI7842332.1
   KEGG R03220

7. 3,8-divinyl-protochlorophyllide oxidoreductase, EC 1.3.1.33
   H+ + NADPH + hn + 3,8-divinyl protochlorophyllide a => NADP+ + 3,8-divinyl chlorophyllide a  (endoplasmicReticulum)
   Genes: KAI7840751.1
   KEGG R06286

Subsystem: 3,8-divinyl-chlorophyllide a biosynthesis I (aerobic, light-dependent)